Organism: Pseudonocardia alni. Proteins placed by automatic annotation (unreviewed entries).

Other members. Genes: HDA37_001209 (A0A852W279)

Pathway: L-ascorbate biosynthesis (cofactor biosynthesis) in Pseudonocardia alni.
